# Protein homeostasis > ubiquitin-proteasome system > membrane-associated protein degradation > ER-associated protein degradation (ERAD) > delivery to proteasome > ubiquitin shuttling factor (DDI1)

Organism: Schrenkiella parvula
Source: MapMan bin assignment (PLAZA 5.0)

Genes assigned to this bin (1):
- Sp3g11470

Identifier: 19.2.4.2.4.2
Parent bin: Protein homeostasis > ubiquitin-proteasome system > membrane-associated protein degradation > ER-associated protein degradation (ERAD) > delivery to proteasome
